# Cellular respiration > oxidative phosphorylation > NADH dehydrogenase complex > non-core modules > alpha subcomplex > component NDUFA12

Organism: Ceratophyllum demersum
Source: MapMan bin assignment (PLAZA 5.0)

Genes assigned to this bin (2):
- CDE11G0363
- CDE02G3318

Identifier: 2.4.1.4.1.9
Parent bin: Cellular respiration > oxidative phosphorylation > NADH dehydrogenase complex > non-core modules > alpha subcomplex
